Pathway: Viral life cycle - HIV-1 - Brachyistius frenatus (kelp perch)
KEGG pathway bfre03250
Organism: Brachyistius frenatus (kelp perch) (Eukaryotes > Animals > Fishes > other Teleostei)
Derived from the reference map by orthology, which does not show that the pathway is active here.
Class: Genetic Information Processing > Information processing in viruses

## Interactions and regulation (reference wiring, genes placed by orthology)
Key: -> activation, -| inhibition, => induced expression, =| repressed expression, --- binding, -+- dissociation, ..> indirect effect, -/- lost interaction, ... state change.
hgs --- tsg101a
ppiab/ppiaa --- tnpo3
tnpo3 --- cpsf6/138620429 [CPSF6_7]
cpsf6/138620429 [CPSF6_7] --- tnpo3
tnpo3 --- ppiab/ppiaa
ran --- xpo1a/xpo1b
aff4 --- cdk9; ccnt2a/ccnt1/138629210 [CCNT]; mllt1a/mllt3
cdk9 phosphorylates nelfa/nelfb/nelfcd and supt4h1/supt5h

## Genes
furina (138618084): (RefSeq) furin (paired basic amino acid cleaving enzyme) a [K01349; EC 3.4.21.75]
furinb (138622824): (RefSeq) furin (paired basic amino acid cleaving enzyme) b isoform X1 [K01349; EC 3.4.21.75]
cdk9 (138634814): cyclin-dependent kinase 9 [K02211; EC 2.7.11.22, 2.7.11.23]
ppiab (138622076): peptidyl-prolyl cis-trans isomerase A (cyclophilin A) [K03767; EC 5.2.1.8]
ppiaa (138636061): peptidyl-prolyl cis-trans isomerase A (cyclophilin A) [K03767; EC 5.2.1.8]
138617759: C-C chemokine receptor type 5 [K04180]
cxcr4b (138620847): C-X-C chemokine receptor type 4 [K04189]
138637006: C-X-C chemokine receptor type 4 [K04189]
ep300b (138622482): E1A/CREB-binding protein [K04498; EC 2.3.1.48]
crebbpb (138623338): E1A/CREB-binding protein [K04498; EC 2.3.1.48]
crebbpa (138630355): E1A/CREB-binding protein [K04498; EC 2.3.1.48]
ep300a (138634955): E1A/CREB-binding protein [K04498; EC 2.3.1.48]
kat2b (138619665): histone acetyltransferase [K06062; EC 2.3.1.48]
kat2a (138627035): histone acetyltransferase [K06062; EC 2.3.1.48]
138619222: T-cell surface glycoprotein CD4 [K06454]
ran (138618655): GTP-binding nuclear protein Ran [K07936]
pin1 (138615828): peptidyl-prolyl cis-trans isomerase NIMA-interacting 1 [K09578; EC 5.2.1.8]
map1ab (138619134): microtubule-associated protein 1 [K10429]
map1b (138622199): microtubule-associated protein 1 [K10429]
138627958: microtubule-associated protein 1 [K10429]
map1aa (138631146): microtubule-associated protein 1 [K10429]
map1sa (138637232): microtubule-associated protein 1 [K10429]
138632065: SWI/SNF-related matrix-associated actin-dependent regulator of chromatin subfamily B member 1 [K11648]
smarcb1a (138636251): SWI/SNF-related matrix-associated actin-dependent regulator of chromatin subfamily B member 1 [K11648]
ranbp2 (138620870): (RefSeq) E3 SUMO-protein ligase RanBP2 isoform X1 [K12172; EC 2.3.2.-]
hgs (138623425): (RefSeq) hepatocyte growth factor-regulated tyrosine kinase substrate isoform X1 [K12182]
tsg101a (138622811): (RefSeq) tumor susceptibility 101a [K12183]
138618230: charged multivesicular body protein 4b [K12194]
chmp4ba (138629116): (RefSeq) charged multivesicular body protein 4b [K12194]
138630172: charged multivesicular body protein 4b-like [K12194]
138614500: charged multivesicular body protein 6-like [K12195]
138623396: charged multivesicular body protein 6-like [K12195]
vps4b (138617230): (RefSeq) vacuolar protein sorting-associated protein 4B isoform X1 [K12196]
138621271: vacuolar protein sorting-associated protein 4B-like [K12196]
vps4a (138630128): (RefSeq) vacuolar protein sorting-associated protein 4A [K12196]
pdcd6ip (138619319): (RefSeq) programmed cell death 6-interacting protein isoform X1 [K12200]
xpo1a (138635965): exportin-1 [K14290]
xpo1b (138637061): exportin-1 [K14290]
nup153 (138620003): nuclear pore complex protein Nup153 [K14296]
138620429: cleavage and polyadenylation specificity factor subunit 6/7 [K14398]
cpsf6 (138621916): cleavage and polyadenylation specificity factor subunit 6/7 [K14398]
138629112: interferon-induced GTP-binding protein Mx-like [K14754]
138629120: interferon-induced GTP-binding protein Mx [K14754]
supt4h1 (138622030): transcription elongation factor SPT4 [K15171]
supt5h (138627874): transcription elongation factor SPT5 [K15172]
nelfa (138614802): negative elongation factor A [K15179]
nelfb (138633694): negative elongation factor B [K15180]
nelfcd (138627338): negative elongation factor C/D [K15181]
aff4 (138632575): AF4/FMR2 family member 4 [K15185]
mllt1a (138632492): YEATS domain-containing protein 1/3 [K15187]
mllt3 (138635639): YEATS domain-containing protein 1/3 [K15187]
ccnt2a (138621083): cyclin T [K15188]
138629210: cyclin T [K15188]
ccnt1 (138634785): cyclin T [K15188]
tnpo3 (138636226): transportin-3 [K15436]
bicd2b (138623658): (RefSeq) protein bicaudal D homolog 2 [K18739]
138624291: LOW QUALITY PROTEIN: protein bicaudal D homolog 2 [K18739]
bicd1a (138624791): (RefSeq) protein bicaudal D homolog 1 isoform X1 [K18739]
138635501: protein bicaudal D homolog 1-like isoform X1 [K18739]
138635924: protein bicaudal D homolog 2-like [K18739]
psip1a (138615602): PC4 and SFRS1-interacting protein [K25057]
serinc5 (138627312): (RefSeq) serine incorporator 5 [K25655]
138614728: serine incorporator 1-like [K25661]
fez1 (138629784): (RefSeq) fasciculation and elongation protein zeta-1 [K25663]
mdfic (138627124): MyoD family inhibitor domain-containing protein [K27688]
